LPS lipid A biosynthesis in Roseinatronobacter monicus

Class: Bacterial outer membrane biogenesis. Proteins placed by automatic annotation (unreviewed entries).

Member: glucosamine-1-phosphate N-acetyltransferase (EC 2.3.1.157); UDP-N-acetylglucosamine diphosphorylase (EC 2.7.7.23). Genes: glmU (BD293_2154, A0A543KEK7)
  alpha-D-glucosamine 1-phosphate + acetyl-CoA = N-acetyl-alpha-D-glucosamine 1-phosphate + CoA + H(+) [RHEA:13725]
  N-acetyl-alpha-D-glucosamine 1-phosphate + UTP + H(+) = UDP-N-acetyl-alpha-D-glucosamine + diphosphate [RHEA:13509]
